A KEGG organism pathway
Organism: Panthera leo (lion) (Eukaryotes > Animals > Mammals > Carnivora)
Projected from a reference pathway through KEGG orthologs, so not all of it need apply to this organism.

[Genes]
  CFTR (122210280): cystic fibrosis transmembrane conductance regulator [K05031; EC 5.6.1.6]
  ABCC8 (122200684): ATP-binding cassette subfamily C (CFTR/MRP) member 8 [K05032]
  ABCC9 (122224340): ATP-binding cassette subfamily C (CFTR/MRP) member 9 [K05033]
  ABCA1 (122204417): ATP-binding cassette, subfamily A (ABC1), member 1 [K05641]
  ABCA2 (122205026): ATP-binding cassette, subfamily A (ABC1), member 2 [K05642]
  122209881: phospholipid-transporting ATPase ABCA3-like isoform X1 [K05643]
  122210246: LOW QUALITY PROTEIN: ATP-binding cassette sub-family A member 17-like [K05643]
  ABCA4 (122228048): ATP-binding cassette, subfamily A (ABC1), member 4 [K05644]
  ABCA12 (122226076): ATP-binding cassette, subfamily A (ABC1), member 12 [K05646]
  ABCA13 (122213140): ATP binding cassette, subfamily A (ABC1), member 13 [K05647]
  ABCA5 (122206031): ATP-binding cassette, subfamily A (ABC1), member 5 [K05648]
  ABCA6 (122206557): ATP-binding cassette, subfamily A (ABC1), member 6 [K05649]
  ABCA8 (122206521): ATP-binding cassette, subfamily A (ABC1), member 8 [K05650]
  ABCA9 (122206757): ATP-binding cassette, subfamily A (ABC1), member 9 [K05651]
  ABCA10 (122207070): ATP-binding cassette, subfamily A (ABC1), member 10 [K05652]
  TAP1 (122219752): ATP-binding cassette, subfamily B (MDR/TAP), member 2 [K05653; EC 7.4.2.14]
  TAP2 (122219751): ATP-binding cassette, subfamily B (MDR/TAP), member 3 [K05654; EC 7.4.2.14]
  ABCB8 (122213008): ATP-binding cassette, subfamily B (MDR/TAP), member 8 [K05655]
  ABCB10 (122201979): ATP-binding cassette, subfamily B (MDR/TAP), member 10 [K05657]
  ABCB1 (122207127): ATP-binding cassette, subfamily B (MDR/TAP), member 1 [K05658; EC 7.6.2.2]
  ABCB5 (122213497): ATP-binding cassette, subfamily B (MDR/TAP), member 5 [K05660]
  ABCB6 (122226661): ATP-binding cassette, subfamily B (MDR/TAP), member 6 [K05661]
  ABCB11 (122227857): ATP-binding cassette, subfamily B (MDR/TAP), member 11 [K05664]
  ABCC1 (122209496): ATP-binding cassette, subfamily C (CFTR/MRP), member 1 [K05665; EC 7.6.2.3]
  ABCC2 (122202770): ATP-binding cassette, subfamily C (CFTR/MRP), member 2 [K05666]
  ABCC3 (122205858): ATP-binding cassette, subfamily C (CFTR/MRP), member 3 [K05667]
  ABCC5 (122229474): ATP-binding cassette, subfamily C (CFTR/MRP), member 5 [K05668]
  ABCC6 (122209497): ATP-binding cassette, subfamily C (CFTR/MRP), member 6 [K05669]
  122230304: ATP-binding cassette, subfamily C (CFTR/MRP), member 13 [K05670]
  ABCC11 (122207734): ATP-binding cassette, subfamily C (CFTR/MRP), member 11 [K05671]
  ABCC12 (122208579): ATP-binding cassette, subfamily C (CFTR/MRP), member 12 [K05672]
  ABCC4 (122214257): ATP-binding cassette, subfamily C (CFTR/MRP), member 4 [K05673]
  ABCC10 (122219945): ATP-binding cassette, subfamily C (CFTR/MRP), member 10 [K05674]
  ABCD2 (122224433): ATP-binding cassette, subfamily D (ALD), member 2 [K05676; EC 7.6.2.4]
  ABCD3 (122228069): ATP-binding cassette, subfamily D (ALD), member 3 [K05677; EC 7.6.2.4]
  ABCD4 (122222932): ATP-binding cassette, subfamily D (ALD), member 4 [K05678; EC 7.6.2.8]
  ABCG1 (122229428): ATP-binding cassette, subfamily G (WHITE), member 1 [K05679]
  ABCG4 (122200197): ATP-binding cassette, subfamily G (WHITE), member 4 [K05680]
  ABCG2 (122218060): ATP-binding cassette, subfamily G (WHITE), member 2 [K05681]
  ABCG5 (122215991): ATP-binding cassette, subfamily G (WHITE), member 5 (sterolin 1) [K05683]
  ABCG8 (122215993): ATP-binding cassette, subfamily G (WHITE), member 8 (sterolin 2) [K05684]
  DEFB1 (122217330): beta-defensin 1 [K23125]

The pathway described above: ABC transporters - Panthera leo (lion)
KEGG pathway plez02010
Class: Environmental Information Processing > Membrane transport
